Ectoine biosynthesis in Spongiactinospora gelatinilytica

Class: Amine and polyamine biosynthesis. Proteins placed by automatic annotation (unreviewed entries).

Sub-pathway: L-ectoine from L-aspartate 4-semialdehyde
Step 3 of 3: ectoine synthase (EC 4.2.1.108). Genes: ectC (C1I98_30235, A0A2W2GAY1)
  (2S)-4-acetamido-2-aminobutanoate = L-ectoine + H2O [RHEA:17281]
